Organism: Rhizophagus clarus. Proteins placed by automatic annotation (unreviewed entries).

Sub-pathway: GMP from XMP (L-Gln route)
Step 1 of 1: GMP synthase (glutamine-hydrolyzing) (EC 6.3.5.2). Genes: RclHR1_02510005 (A0A2Z6REH0)
  XMP + L-glutamine + ATP + H2O = GMP + L-glutamate + AMP + diphosphate + 2 H(+) [RHEA:11680]

Pathway: GMP biosynthesis (purine metabolism) in Rhizophagus clarus.
